Pathway: Glycine, serine and threonine metabolism - Mesobacillus subterraneus
KEGG pathway msut00260
Organism: Mesobacillus subterraneus (Prokaryotes > Bacteria > Bacilli > Mesobacillus)
Genes are placed on KEGG's reference pathway by orthology. The organism may not use every step.
Class: Metabolism > Amino acid metabolism

## Glycine cleavage system (module M00621, complete in this genome)
1) Glycine + Lipoylprotein <=> [Protein]-S8-aminomethyldihydrolipoyllysine + CO2 (R03425, EC 1.4.4.2). Catalysed by glycine cleavage system P protein (glycine dehydrogenase) subunit 1: gcvPA (LC048_05485); glycine cleavage system P protein (glycine dehydrogenase) subunit 2: gcvPB (LC048_05490).
2) [Protein]-S8-aminomethyldihydrolipoyllysine + Tetrahydrofolate <=> Dihydrolipoylprotein + 5,10-Methylenetetrahydrofolate + Ammonia (R04125, EC 2.1.2.10). Catalysed by glycine cleavage system T protein (aminomethyltransferase): gcvT (LC048_05480).
3) Dihydrolipoylprotein => Lipoylprotein. Dihydrolipoylprotein + NAD+ <=> Lipoylprotein + NADH + H+ (R03815, EC 1.8.1.4). Catalysed by dihydrolipoyl dehydrogenase: lpdA (LC048_05725), lpdA (LC048_14060).
4) From the substrate of step 2: Glycine + Tetrahydrofolate => Ammonia + 5,10-Methylenetetrahydrofolate. Glycine + Tetrahydrofolate + NAD+ <=> 5,10-Methylenetetrahydrofolate + Ammonia + CO2 + NADH + H+ (R01221, EC 1.4.1.27). Catalysed by glycine cleavage system P protein (glycine dehydrogenase) subunit 1: gcvPA; glycine cleavage system P protein (glycine dehydrogenase) subunit 2: gcvPB; dihydrolipoyl dehydrogenase: lpdA; glycine cleavage system T protein (aminomethyltransferase): gcvT; glycine cleavage system H protein: gcvH (LC048_01415).

## Threonine biosynthesis, aspartate => homoserine => threonine (module M00018, partly present)
1) L-Aspartate => 4-Phospho-L-aspartate. ATP + L-Aspartate <=> ADP + 4-Phospho-L-aspartate (R00480, EC 2.7.2.4). Catalysed by aspartate kinase: LC048_04110.
2) 4-Phospho-L-aspartate => L-Aspartate 4-semialdehyde. L-Aspartate 4-semialdehyde + Orthophosphate + NADP+ <=> 4-Phospho-L-aspartate + NADPH + H+ (R02291, EC 1.2.1.11). Catalysed by aspartate-semialdehyde dehydrogenase: asd (LC048_12610).
3) L-Aspartate 4-semialdehyde <=> L-Homoserine. L-Homoserine + NAD+ <=> L-Aspartate 4-semialdehyde + NADH + H+ (R01773, EC 1.1.1.3). Catalysed by homoserine dehydrogenase: LC048_01620. Alternatively: L-Homoserine + NADP+ <=> L-Aspartate 4-semialdehyde + NADPH + H+ (R01775, EC 1.1.1.3). Catalysed by homoserine dehydrogenase: LC048_01620.
4) L-Homoserine => O-Phospho-L-homoserine. Reaction R01771. No gene is listed for this step.
5) O-Phospho-L-homoserine => L-Threonine. O-Phospho-L-homoserine + H2O <=> L-Threonine + Orthophosphate (R01466, EC 4.2.3.1). Catalysed by threonine synthase: thrC (LC048_01625).

## Further reactions
  L-Serine => Pyruvate. L-Serine <=> Pyruvate + Ammonia (R00220, EC 4.3.1.17, 4.3.1.19). Catalysed by L-serine dehydratase: sdaAA (LC048_18320), sdaAB (LC048_18325); threonine dehydratase: ilvA (LC048_07060), ilvA (LC048_19160).
  3-Phosphonooxypyruvate <=> O-Phospho-L-serine. O-Phospho-L-serine + 2-Oxoglutarate <=> 3-Phosphonooxypyruvate + L-Glutamate (R04173, EC 2.6.1.52). Catalysed by phosphoserine aminotransferase: serC (LC048_15820).
  L-Cystathionine <=> L-Cysteine. L-Cystathionine + H2O <=> L-Cysteine + Ammonia + 2-Oxobutanoate (R01001, EC 4.4.1.1). Catalysed by cystathionine gamma-lyase / homocysteine desulfhydrase: LC048_11955.
  L-Threonine <=> Glycine. L-Threonine <=> Glycine + Acetaldehyde (R00751, EC 4.1.2.48). Catalysed by threonine aldolase: LC048_08600.
  Glycine <=> L-2-Amino-3-oxobutanoic acid. Acetyl-CoA + Glycine <=> CoA + L-2-Amino-3-oxobutanoic acid (R00371, EC 2.3.1.29). Catalysed by glycine C-acetyltransferase: LC048_09455.
  Glycine <=> L-Allothreonine. L-Allothreonine <=> Glycine + Acetaldehyde (R06171, EC 4.1.2.48). Catalysed by threonine aldolase: LC048_08600.
  L-Threonine => 2-Oxobutanoate. L-Threonine <=> 2-Oxobutanoate + Ammonia (R00996, EC 4.3.1.19). Catalysed by threonine dehydratase: ilvA.
  L-Serine => Phosphatidylserine. CDP-diacylglycerol + L-Serine <=> CMP + Phosphatidylserine (R01800, EC 2.7.8.8). Catalysed by CDP-diacylglycerol---serine O-phosphatidyltransferase: pssA (LC048_04860), pssA (LC048_09230).
  L-Serine => L-Tryptophan. L-Serine + Indoleglycerol phosphate <=> L-Tryptophan + D-Glyceraldehyde 3-phosphate + H2O (R02722, EC 4.2.1.20). Catalysed by tryptophan synthase alpha chain: trpA (LC048_07905); tryptophan synthase beta chain: trpB (LC048_07900).
  D-Glycerate => 2-Phospho-D-glycerate. D-Glycerate + ATP <=> 2-Phospho-D-glycerate + ADP (R08572, EC 2.7.1.165). Catalysed by glycerate 2-kinase: LC048_09620.
  2-Phospho-D-glycerate <=> 3-Phospho-D-glycerate (R01518, EC 5.4.2.11). Catalysed by 2,3-bisphosphoglycerate-dependent phosphoglycerate mutase: LC048_05860, LC048_11880, LC048_17060.

## Modules complete in this genome
  Glycine cleavage system (M00621)
